One subsystem of Chlorella Ohadii GEM (fayazsoleymani/c_ohadii_GEM), a genome-scale metabolic model of Chlorella ohadii: 3 reactions and 6 genes.

1. aspartyl-tRNAAsn synthetase, EC 6.1.1.23
   ASN-tRNAs + L-aspartate + ATP => AMP + L-aspartyl-tRNAAsn + diphosphate  (cytoplasm)
   Genes: KAI7835816.1
   KEGG R03647

2. dTDP-(2R,6S)-6-hydroxy-2-methyl-3-oxo-3,6-dihydro-2H-pyran-4-olate 3-ketoreductase (dTDP-4-dehydro-2,6-dideoxy-alpha-D-allose-forming)
   dTDP-2,6-dideoxy-D-glycero-hex-2-enos-4-ulose + NADH-P-OR-NOP + 2 H+ => dTDP-4-dehydro-2,6-dideoxy-alpha-D-allose + NAD-P-OR-NOP  (cytoplasm)
   Genes: KAI7836703.1 or KAI7843095.1

3. ferric-chelate reductase (NADH);ferric chelate reductase
   2 Fe3-siderophores + NADH => 2 Fe2-siderophores + H+ + NAD+  (endoplasmicReticulum)
   Genes: KAI7837696.1 or KAI7839460.1 or KAI7844008.1
   KEGG R00092

Genes: KAI7835816.1, KAI7836703.1, KAI7843095.1, KAI7837696.1, KAI7839460.1, KAI7844008.1

Subsystem: ethylene biosynthesis III (microbes)